Organism: Lotus japonicus
Source: MapMan bin assignment (PLAZA 5.0)

Small GTPase (5):
Lj3g0025391, Lj4g0017239, Lj5g0004494, LjContig00141g0027574, Lj6g0017339

Nucleotide exchange factor (2):
Lj1g0008302 Lj3g0025144

Canonical effector (2):
Lj1g0011228 Lj3g0003229

Plant-specific effector (1):
Lj4g0010011

MON1-CCZ1 nucleotide exchange factor complex (3):
Lj4g0026003, Lj3g0015527, Lj3g0004290

MapMan bin: Vesicle trafficking > post-Golgi trafficking > vesicle tethering > RAB5-RAB7-dependent pathway
Identifier: 22.3.4.5
Parent bin: Vesicle trafficking > post-Golgi trafficking > vesicle tethering
Child terms with annotated genes: Vesicle trafficking > post-Golgi trafficking > vesicle tethering > RAB5-RAB7-dependent pathway > small GTPase (RAB5) (5); Vesicle trafficking > post-Golgi trafficking > vesicle tethering > RAB5-RAB7-dependent pathway > RAB5 nucleotide exchange factor (VPS9) (2); Vesicle trafficking > post-Golgi trafficking > vesicle tethering > RAB5-RAB7-dependent pathway > RAB5 canonical effector (EREX) (2); Vesicle trafficking > post-Golgi trafficking > vesicle tethering > RAB5-RAB7-dependent pathway > RAB5 plant-specific effector (PUF2) (1); Vesicle trafficking > post-Golgi trafficking > vesicle tethering > RAB5-RAB7-dependent pathway > MON1-CCZ1 RAB7 nucleotide exchange factor complex (3)
